Chagas disease - Ochotona curzoniae (black-lipped pika)
KEGG pathway ocz05142
Organism: Ochotona curzoniae (black-lipped pika) (Eukaryotes > Animals > Mammals > Lagomorpha)
The steps and any description are KEGG's general ones. This genome's genes are matched to them by orthology.
Class: Human Diseases > Infectious disease: parasitic

Interactions and regulation (reference wiring, genes placed by orthology)
- Key: -> activation, -| inhibition, => induced expression, =| repressed expression, --- binding, -+- dissociation, ..> indirect effect, -/- lost interaction, ... state change.
- TLR4/121167648 [TLR4] -> TICAM1 (indirect effect)
- TICAM1 => IFNB1; CCL5; 121169720 [CCL2] (indirect effect)
- IFNG -> IFNGR1/IFNGR2
- IFNGR1/IFNGR2 -> NOS2 (indirect effect)
- TNF -> TNFRSF1A
- TNFRSF1A -> NOS2 (indirect effect)
- the complex of TLR6 + TLR2 -> MYD88
- MYD88 -> IRAK1/IRAK4
- MYD88 -> NOS2 (indirect effect)
- IRAK1/IRAK4 -> TRAF6
- TRAF6 -> MAP2K4; IKBKG/CHUK/IKBKB (indirect effect)
- TRAF6 -> MAPK3/MAPK1; MAPK14 group (MAPK14, MAPK13, MAPK12, MAPK11) (phosphorylation, indirect effect)
- MAP2K4 -> MAPK9/MAPK10/MAPK8 (phosphorylation)
- MAPK9/MAPK10/MAPK8 -> FOS/JUN (phosphorylation)
- FOS/JUN => IFNB1; CCL5; 121169720 [CCL2]; TNF; IL12A/IL12B; IL6; CXCL8
- MAPK14 group -> FOS/JUN
- MAPK14 group -> PPP2R1B group (PPP2R1B, PPP2R1A, PPP2R2C, PPP2R2A, PPP2R2B, PPP2CA, PPP2CB) (indirect effect)
- PPP2R1B group -| IRAK1/IRAK4 (dephosphorylation)
- MAPK3/MAPK1 -> FOS/JUN
- IKBKG/CHUK/IKBKB phosphorylates NFKBIA
- NFKBIA -+- NFKB1/RELA
- NFKB1/RELA -> PPP2R1B group
- NFKB1/RELA => IL1B
- TLR9 -> MYD88
- CALR/121155320 [CALR] -| 121156016 [C1QG]
- IL10 -| NOS2 (indirect effect)
- TGFB1 group (TGFB1, TGFB2, TGFB3, 121153777 [TGFB1]) -| NOS2 (indirect effect)
- 121162361 [ACE]/121162465 [ACE] -| KNG1
- KNG1 -> BDKRB2
- BDKRB2 -> GNAQ/GNA11/GNA14
- GNAQ/GNA11/GNA14 -> PLCB2 group (PLCB2, PLCB3, PLCB1, PLCB4) (indirect effect)
- GNAI1 group (GNAI1, GNAI2, GNAI3, GNAO1, 121166495 [GNAI]) -> PLCB2 group (indirect effect)
- GNAS/121161676 [GNAS] -> ADCY1 (indirect effect)
- PIK3R1 group (PIK3R1, PIK3R2, PIK3CD, PIK3CA, PIK3CB, 121154758 [PIK3R1_2_3]) -> AKT3/AKT1/AKT2 via Phosphatidylinositol-3,4,5-trisphosphate
- FASLG -> FAS
- FAS -> FADD
- FADD --- 121166303 [CFLAR]/121167007 [CFLAR]
- TNFRSF1A -> FADD (indirect effect)
- the complex of TGFBR1 + TGFBR2 -> SMAD2 (phosphorylation)
- SMAD2 => SERPINE1
- NFKB1/RELA => IL2

Genes
- PIK3CD (121161475): phosphatidylinositol 4,5-bisphosphate 3-kinase catalytic subunit delta isoform isoform X1 [K00922; EC 2.7.1.153]
- PIK3CA (121171187): phosphatidylinositol 4,5-bisphosphate 3-kinase catalytic subunit alpha isoform isoform X1 [K00922; EC 2.7.1.153]
- PIK3CB (121172364): phosphatidylinositol 4,5-bisphosphate 3-kinase catalytic subunit beta isoform [K00922; EC 2.7.1.153]
- 121162361: angiotensin-converting enzyme-like protein Ace3 [K01283; EC 3.4.15.1]
- 121162465: angiotensin-converting enzyme isoform X1 [K01283; EC 3.4.15.1]
- FADD (121150248): FAS-associated death domain protein [K02373]
- NFKB1 (121146973): nuclear factor NF-kappa-B p105 subunit [K02580]
- 121154758: phosphatidylinositol 3-kinase regulatory subunit gamma isoform X1 [K02649]
- PIK3R1 (121155633): phosphatidylinositol 3-kinase regulatory subunit alpha isoform X1 [K02649]
- PIK3R2 (121163290): phosphatidylinositol 3-kinase regulatory subunit beta [K02649]
- TNF (121161949): tumor necrosis factor superfamily, member 2 [K03156]
- TNFRSF1A (121155443): (RefSeq) tumor necrosis factor receptor superfamily member 1A [K03158]
- TRAF6 (121156428): (RefSeq) TNF receptor-associated factor 6 [K03175; EC 2.3.2.27]
- PPP2R1B (121154103): (RefSeq) serine/threonine-protein phosphatase 2A 65 kDa regulatory subunit A beta isoform isoform X1 [K03456]
- PPP2R1A (121154920): (RefSeq) serine/threonine-protein phosphatase 2A 65 kDa regulatory subunit A alpha isoform [K03456]
- KNG1 (121171321): (RefSeq) kininogen-1 isoform X1 [K03898]
- BDKRB2 (121153098): bradykinin receptor B2 [K03916]
- SERPINE1 (121151471): (RefSeq) plasminogen activator inhibitor 1 [K03982]
- 121156016: complement C1q subcomponent subunit C-like [K03988]
- C3 (121163258): (RefSeq) complement C3 [K03990]
- PPP2R2C (121146483): (RefSeq) protein phosphatase 2, regulatory subunit B, gamma isoform X1 [K04354]
- PPP2R2A (121146670): (RefSeq) serine/threonine-protein phosphatase 2A 55 kDa regulatory subunit B alpha isoform isoform X1 [K04354]
- PPP2R2B (121168142): (RefSeq) serine/threonine-protein phosphatase 2A 55 kDa regulatory subunit B beta isoform isoform X1 [K04354]
- MAPK3 (121151568): (RefSeq) mitogen-activated protein kinase 3 [K04371; EC 2.7.11.24]
- MAPK1 (121171962): (RefSeq) mitogen-activated protein kinase 1 isoform X1 [K04371; EC 2.7.11.24]
- FOS (121152957): (RefSeq) proto-oncogene c-Fos isoform X1 [K04379]
- PPP2CA (121150686): (RefSeq) serine/threonine-protein phosphatase 2A catalytic subunit alpha isoform [K04382; EC 3.1.3.16]
- PPP2CB (121165550): (RefSeq) serine/threonine-protein phosphatase 2A catalytic subunit beta isoform [K04382; EC 3.1.3.16]
- TGFBR2 (121145181): TGF-beta receptor type-2 [K04388; EC 2.7.11.30]
- FASLG (121159285): (RefSeq) tumor necrosis factor ligand superfamily member 6 [K04389]
- FAS (121153305): (RefSeq) tumor necrosis factor receptor superfamily member 6 isoform X1 [K04390]
- MAP2K4 (121170465): mitogen-activated protein kinase kinase 4 [K04430; EC 2.7.12.2]
- MAPK9 (121145550): mitogen-activated protein kinase 8/9/10 (c-Jun N-terminal kinase) [K04440; EC 2.7.11.24]
- MAPK10 (121147366): mitogen-activated protein kinase 8/9/10 (c-Jun N-terminal kinase) [K04440; EC 2.7.11.24]
- MAPK8 (121149874): mitogen-activated protein kinase 8/9/10 (c-Jun N-terminal kinase) [K04440; EC 2.7.11.24]
- MAPK14 (121158520): p38 MAP kinase [K04441; EC 2.7.11.24]
- MAPK13 (121158521): p38 MAP kinase [K04441; EC 2.7.11.24]
- MAPK12 (121163917): p38 MAP kinase [K04441; EC 2.7.11.24]
- MAPK11 (121163930): p38 MAP kinase [K04441; EC 2.7.11.24]
- JUN (121155248): transcription factor AP-1 [K04448]
- AKT3 (121148020): RAC-gamma serine/threonine-protein kinase [K04456; EC 2.7.11.1]
- AKT1 (121152823): RAC-alpha serine/threonine-protein kinase isoform X1 [K04456; EC 2.7.11.1]
- AKT2 (121153647): RAC-beta serine/threonine-protein kinase isoform X1 [K04456; EC 2.7.11.1]
- CHUK (121164243): inhibitor of nuclear factor kappa-B kinase subunit alpha [K04467; EC 2.7.11.10]
- SMAD2 (121159669): mothers against decapentaplegic homolog 2 [K04500]
- IL1B (121165081): interleukin 1 beta [K04519]
- GNAO1 (121158075): (RefSeq) guanine nucleotide-binding protein G(o) subunit alpha isoform X1 [K04534]
- GNAI1 (121150320): (RefSeq) guanine nucleotide-binding protein G(i) subunit alpha-1 [K04630]
- GNAI2 (121165719): (RefSeq) guanine nucleotide-binding protein G(i) subunit alpha-2 isoform X1 [K04630]
- 121166495: guanine nucleotide-binding protein G(i) subunit alpha-3-like [K04630]
- GNAI3 (121168818): (RefSeq) guanine nucleotide-binding protein G(i) subunit alpha-3 [K04630]
- GNAS (121161675): (RefSeq) guanine nucleotide-binding protein G(s) subunit alpha isoforms XLas isoform X1 [K04632]
- 121161676: neuroendocrine secretory protein 55-like [K04632]
- GNAQ (121162037): (RefSeq) guanine nucleotide-binding protein G(q) subunit alpha isoform X1 [K04634]
- GNA11 (121163178): (RefSeq) guanine nucleotide-binding protein subunit alpha-11 [K04635]
- GNA14 (121162036): guanine nucleotide-binding protein subunit alpha-14 isoform X1 [K04636]
- TGFBR1 (121144899): TGF-beta receptor type-1 [K04674; EC 2.7.11.30]
- IFNG (121162848): interferon gamma [K04687]
- 121166303: CASP8 and FADD-like apoptosis regulator [K04724]
- 121167007: CASP8 and FADD-like apoptosis regulator isoform X1 [K04724]
- MYD88 (121145767): myeloid differentiation primary response protein MyD88 [K04729]
- IRAK1 (121152508): interleukin-1 receptor-associated kinase 1 [K04730; EC 2.7.11.1]
- IRAK4 (121155507): interleukin-1 receptor-associated kinase 4 [K04733; EC 2.7.11.1]
- NFKBIA (121148989): (RefSeq) NF-kappa-B inhibitor alpha [K04734]
- RELA (121150118): transcription factor p65 [K04735]
- IFNGR1 (121146007): interferon gamma receptor 1 [K05132]
- IFNGR2 (121156799): interferon gamma receptor 2 isoform X1 [K05133]
- IL6 (121145860): interleukin-6 [K05405]
- IL12A (121152714): interleukin-12 subunit alpha [K05406]
- IFNB1 (121144972): interferon beta [K05415]
- IL12B (121153321): interleukin-12 subunit beta [K05425]
- IL2 (121147279): interleukin-2 [K05429]
- IL10 (121159854): interleukin-10 [K05443]
- TICAM1 (121163251): toll-like receptor adapter molecule 1 [K05842]
- PLCB2 (121148559): (RefSeq) 1-phosphatidylinositol 4,5-bisphosphate phosphodiesterase beta-2 isoform X1 [K05858; EC 3.1.4.11]
- PLCB3 (121150217): (RefSeq) 1-phosphatidylinositol 4,5-bisphosphate phosphodiesterase beta-3 isoform X1 [K05858; EC 3.1.4.11]
- PLCB1 (121157016): (RefSeq) 1-phosphatidylinositol 4,5-bisphosphate phosphodiesterase beta-1 isoform X1 [K05858; EC 3.1.4.11]
- PLCB4 (121157174): (RefSeq) 1-phosphatidylinositol 4,5-bisphosphate phosphodiesterase beta-4 isoform X1 [K05858; EC 3.1.4.11]
- CD3E (121154152): (RefSeq) T-cell surface glycoprotein CD3 epsilon chain isoform X1 [K06451]
- CD3G (121154154): (RefSeq) T-cell surface glycoprotein CD3 gamma chain isoform X1 [K06452]
- 121166363: T-cell surface glycoprotein CD3 zeta chain [K06453]
- CD247 (121171589): (RefSeq) T-cell surface glycoprotein CD3 zeta chain [K06453]
- IKBKB (121165528): inhibitor of nuclear factor kappa-B kinase subunit beta [K07209; EC 2.7.11.10]
- IKBKG (121152523): inhibitor of nuclear factor kappa-B kinase subunit gamma [K07210]
- ADCY1 (121145781): adenylate cyclase 1 [K08041; EC 4.6.1.1]
- 121155320: calreticulin-like [K08057]
- CALR (121163334): (RefSeq) calreticulin isoform X1 [K08057]
- CXCL8 (121147030): interleukin 8 [K10030]
- TLR2 (121146964): (RefSeq) toll-like receptor 2 isoform X1 [K10159]
- TLR4 (121144779): (RefSeq) toll-like receptor 4 isoform X1 [K10160]
- 121167648: toll-like receptor 4 isoform X1 [K10160]
- TLR9 (121166012): (RefSeq) toll-like receptor 9 [K10161]
- TLR6 (121146708): (RefSeq) toll-like receptor 6 [K10169]
- 121148334: T cell receptor alpha chain V region [K10784]
- CCL5 (121170432): C-C motif chemokine 5 [K12499]
- NOS2 (121169855): nitric-oxide synthase, inducible [K13241; EC 1.14.13.39]
- TGFB1 (121153624): transforming growth factor beta-1 [K13375]
- 121153777: transforming growth factor beta-1 [K13375]
- TGFB2 (121159879): transforming growth factor beta-2 [K13376]
- TGFB3 (121153129): transforming growth factor beta-3 [K13377]
- 121169720: C-C motif chemokine 2 [K14624]
